Organism: Actinidia chinensis
Source: MapMan bin assignment (PLAZA 5.0)

Genes assigned to this bin (1):
- Actinidia01575

MapMan bin: Protein biosynthesis > ribosome biogenesis > rRNA biosynthesis > rRNA processing factor (RRP1)
Identifier: 17.1.1.5
Parent bin: Protein biosynthesis > ribosome biogenesis > rRNA biosynthesis
